Protein biosynthesis > translation initiation > mRNA loading > mRNA unwinding factor (eIF4A)
Triticum aestivum, MapMan bin assignment (PLAZA 5.0)

Identifier: 17.4.2.1
Parent bin: Protein biosynthesis > translation initiation > mRNA loading

Genes assigned to this bin (6):
LOC123136268, LOC101669841, LOC123148644, LOC123143772, LOC123160549, LOC123163926
